Organism: Alkalithermobacter paradoxus. Proteins placed by automatic annotation (unreviewed entries).

Sub-pathway: sn-glycerol 3-phosphate from glycerol
Step 1 of 1: glycerol kinase (EC 2.7.1.30). Genes: glpK (CLOTH_11980, A0A1V4I815)
  glycerol + ATP = sn-glycerol 3-phosphate + ADP + H(+) [RHEA:21644]

Pathway: glycerol degradation via glycerol kinase pathway (polyol metabolism) in Alkalithermobacter paradoxus.
